Pathway: Nucleotide excision repair - Diaphorobacter sp. HDW4A
KEGG pathway dih03420
Organism: Diaphorobacter sp. HDW4A (Prokaryotes > Bacteria > Betaproteobacteria > Diaphorobacter)
Derived from the reference map by orthology, which does not show that the pathway is active here.
Class: Genetic Information Processing > Replication and repair

[Genes]
mfd (G7047_03730): transcription-repair coupling factor [K03723; EC 5.6.2.4]
uvrA (G7047_25780): excinuclease ABC subunit UvrA [K03701]
uvrA (G7047_27620): excinuclease ABC subunit UvrA [K03701]
G7047_29455: excinuclease ABC subunit UvrA [K03701]
uvrB (G7047_29500): excinuclease ABC subunit UvrB [K03702]
uvrB (G7047_12065): excinuclease ABC subunit UvrB [K03702]
uvrC (G7047_04565): excinuclease ABC subunit UvrC [K03703]
G7047_14275: ATP-dependent helicase [K03657; EC 5.6.2.4]
G7047_18005: UvrD-helicase domain-containing protein [K03657; EC 5.6.2.4]
G7047_23280: ATP-dependent helicase [K03657; EC 5.6.2.4]
polA (G7047_00940): DNA polymerase I [K02335; EC 2.7.7.7]
ligA (G7047_09245): NAD-dependent DNA ligase LigA [K01972; EC 6.5.1.2]
G7047_24120: ATP-dependent DNA helicase [K10844; EC 5.6.2.3]
